A KEGG organism pathway
Organism: Sphingorhabdus lacus (Prokaryotes > Bacteria > Alphaproteobacteria > Sphingorhabdus)
Genes are placed on KEGG's reference pathway by orthology. The organism may not use every step.
Only part of this genome's gene assignments is listed here.

## Reaction sequence 1
1) L-Serine => O-Acetyl-L-serine. L-Serine + Acetyl-CoA <=> O-Acetyl-L-serine + CoA (R00586, EC 2.3.1.30). Catalysed by serine O-acetyltransferase: EUU25_15785.
2) O-Acetyl-L-serine + Hydrogen sulfide => L-Cysteine. O-Acetyl-L-serine + Hydrogen sulfide <=> L-Cysteine + Acetate (R00897, EC 2.5.1.47). Catalysed by cysteine synthase: cysK (EUU25_03475), EUU25_06725.

## Reaction sequence 2
1) Sulfate <=> Adenylyl sulfate. ATP + Sulfate <=> Diphosphate + Adenylyl sulfate (R00529, EC 2.7.7.4). Catalysed by bifunctional enzyme CysN/CysC: cysN (EUU25_13600); sulfate adenylyltransferase subunit 2: cysD (EUU25_13605).
2) Adenylyl sulfate => 3'-Phosphoadenylyl sulfate. ATP + Adenylyl sulfate <=> ADP + 3'-Phosphoadenylyl sulfate (R00509, EC 2.7.1.25). Catalysed by bifunctional enzyme CysN/CysC: cysN.
3) 3'-Phosphoadenylyl sulfate => Sulfite. Thioredoxin + 3'-Phosphoadenylyl sulfate <=> Thioredoxin disulfide + Sulfite + Adenosine 3',5'-bisphosphate (R02021, EC 1.8.4.8). Catalysed by phosphoadenosine phosphosulfate reductase: EUU25_01550.
4) Sulfite <=> Hydrogen sulfide. Hydrogen sulfide + 3 NADP+ + 3 H2O <=> Sulfite + 3 NADPH + 3 H+ (R00858, EC 1.8.1.2). Catalysed by sulfite reductase (NADPH) hemoprotein beta-component: EUU25_01560.

## Further reactions
- 3-(Methylthio)propanoyl-CoA => 3-(Methylthio)acryloyl-CoA. 3-(Methylthio)propanoyl-CoA + Acceptor <=> 3-(Methylthio)acryloyl-CoA + Reduced acceptor (R11130, EC 1.3.99.41). Catalysed by 3-(methylsulfanyl)propanoyl-CoA dehydrogenase: EUU25_01835, EUU25_03465.
- Thiosulfate => Sulfate. Thiosulfate + 5 H2O + 8 Ferricytochrome c <=> 2 Sulfate + 8 Ferrocytochrome c + 10 H+ (R10151). Catalysed by S-disulfanyl-L-cysteine oxidoreductase SoxD: EUU25_00605.
- 3'-Phosphoadenylyl sulfate => Adenylyl sulfate. 3'-Phosphoadenylyl sulfate + H2O <=> Adenylyl sulfate + Orthophosphate (R00508, EC 3.1.3.7). Catalysed by 3'(2'), 5'-bisphosphate nucleotidase: EUU25_13595.
- Hydrogen sulfide => Polysulfide. n Hydrogen sulfide + n Quinone <=> Polysulfide + n Hydroquinone (R10152, EC 1.8.5.4). Catalysed by sulfide:quinone oxidoreductase: EUU25_10115.
- Thiosulfate => Sulfite. Thiosulfate + Cyanide ion <=> Sulfite + Thiocyanate (R01931, EC 2.8.1.1). Catalysed by thiosulfate/3-mercaptopyruvate sulfurtransferase: sseA (EUU25_11940).
- L-Homoserine => O-Succinyl-L-homoserine. Succinyl-CoA + L-Homoserine <=> CoA + O-Succinyl-L-homoserine (R01777, EC 2.3.1.46). Catalysed by homoserine O-acetyltransferase/O-succinyltransferase: EUU25_04195, EUU25_14260.

This pathway is Sulfur metabolism - Sphingorhabdus lacus.
KEGG pathway slaa00920
Class: Metabolism > Energy metabolism

## Modules complete in this genome
- Cysteine biosynthesis, serine => cysteine (M00021)
